Pentose and glucuronate interconversions in unclassified Sutterella (metagenomic species pangenome msp_1419)
Subsystem of Gut microbiome atlas model msp_1419, a genome-scale metabolic model of unclassified Sutterella (metagenomic species pangenome msp_1419). It holds 3 reactions.
The model file names no subsystems; reactions are grouped by the subsystem or pathway that their identifiers have in BiGG, VMH, KEGG or MetaCyc, so a group may be only a fragment of its pathway.

reaction | equation | compartment | EC | gene rule | PMID
rxn00213: UTP:alpha-D-glucose-1-phosphate uridylyltransferase | UTP + Glucose-1-phosphate ⇌ PPi + UDP-glucose | cytosol | 2.7.7.9 | - | -
rxn01199: ATP:D-xylulose 5-phosphotransferase | ATP + D-Lyxulose → ADP + D-Xylulose5-phosphate | cytosol | 2.7.1.17 | - | -
rxn02089: CTP:D-ribitol-5-phosphate cytidylyltransferase | CTP + Ribitol 5-phosphate ⇌ PPi + CDP-ribitol | cytosol | 2.7.7.40 | - | -